Organism: Capsicum annuum
Source: MapMan bin assignment (PLAZA 5.0)

Genes assigned to this bin (1):
- CAN.G264.26

MapMan bin: Solute transport > primary active transport > VHP PPase family > proton-translocating pyrophosphatase (VHP2)
Identifier: 24.1.4.2
Parent bin: Solute transport > primary active transport > VHP PPase family
